RNA processing > ribonuclease activities > endoribonuclease (RNase Z)
Pisum sativum, MapMan bin assignment (PLAZA 5.0)

Identifier: 16.6.1
Parent bin: RNA processing > ribonuclease activities

Genes assigned to this bin (5):
Psat1g100680, Psat2g027160, Psat2g178960, Psat5g297200, Psat6g095480
